# Thiamine metabolism - Rhizobium sullae
KEGG pathway rsul00730
Organism: Rhizobium sullae (Prokaryotes > Bacteria > Alphaproteobacteria > Rhizobium)
Genes are placed on KEGG's reference pathway by orthology. The organism may not use every step.
Class: Metabolism > Metabolism of cofactors and vitamins

Thiamine salvage pathway, HMP/HET => TMP (module M00899, complete in this genome):
1. 5-(2-Hydroxyethyl)-4-methylthiazole => 4-Methyl-5-(2-phosphooxyethyl)thiazole. ATP + 5-(2-Hydroxyethyl)-4-methylthiazole <=> ADP + 4-Methyl-5-(2-phosphooxyethyl)thiazole (R04448, EC 2.7.1.50). Catalysed by hydroxyethylthiazole kinase: thiM (N2599_24775).
2. New starting compound: 4-Amino-5-hydroxymethyl-2-methylpyrimidine => 4-Amino-2-methyl-5-(phosphooxymethyl)pyrimidine. ATP + 4-Amino-5-hydroxymethyl-2-methylpyrimidine <=> ADP + 4-Amino-2-methyl-5-(phosphooxymethyl)pyrimidine (R03471, EC 2.7.1.49). Catalysed by hydroxymethylpyrimidine/phosphomethylpyrimidine kinase: thiD (N2599_24765).
3. 4-Amino-2-methyl-5-(phosphooxymethyl)pyrimidine => 4-Amino-5-hydroxymethyl-2-methylpyrimidine diphosphate. ATP + 4-Amino-2-methyl-5-(phosphooxymethyl)pyrimidine <=> ADP + 4-Amino-5-hydroxymethyl-2-methylpyrimidine diphosphate (R04509, EC 2.7.4.7). Catalysed by hydroxymethylpyrimidine/phosphomethylpyrimidine kinase: thiD.
4. 4-Amino-5-hydroxymethyl-2-methylpyrimidine diphosphate + 4-Methyl-5-(2-phosphooxyethyl)thiazole => Thiamin monophosphate. 4-Amino-5-hydroxymethyl-2-methylpyrimidine diphosphate + 4-Methyl-5-(2-phosphooxyethyl)thiazole <=> Diphosphate + Thiamin monophosphate (R03223, EC 2.5.1.3). Catalysed by thiamine-phosphate pyrophosphorylase: N2599_14560, thiE (N2599_24770), N2599_25425.

Thiamine biosynthesis, prokaryotes, AIR (+ DXP/glycine) => TMP/TPP (module M00895, partly present):
1. Sulfur-carrier protein => Adenylyl-[sulfur-carrier protein]. Reaction R07459. No gene is listed for this step.
2. Adenylyl-[sulfur-carrier protein] => Thiocarboxy-[sulfur-carrier protein]. Reaction R07461. No gene is listed for this step.
3. New starting compound: Glycine => Iminoglycine. Glycine + Oxygen <=> Iminoglycine + Hydrogen peroxide (R07463, EC 1.4.3.19). Catalysed by glycine oxidase: N2599_12215, thiO (N2599_25410).
4. 1-Deoxy-D-xylulose 5-phosphate + Iminoglycine + Thiocarboxy-[sulfur-carrier protein] => 2-[(2R,5Z)-2-Carboxy-4-methylthiazol-5(2H)-ylidene]ethyl phosphate. 1-Deoxy-D-xylulose 5-phosphate + Iminoglycine + Thiocarboxy-[sulfur-carrier protein] <=> 2-[(2R,5Z)-2-Carboxy-4-methylthiazol-5(2H)-ylidene]ethyl phosphate + Sulfur-carrier protein + 2 H2O (R10247, EC 2.8.1.10). Catalysed by thiazole synthase: N2599_25420.
5. 2-[(2R,5Z)-2-Carboxy-4-methylthiazol-5(2H)-ylidene]ethyl phosphate => 2-(2-Carboxy-4-methylthiazol-5-yl)ethyl phosphate. Reaction R09977. No gene is listed for this step.
6. New starting compound: Aminoimidazole ribotide => 4-Amino-2-methyl-5-(phosphooxymethyl)pyrimidine. Aminoimidazole ribotide + S-Adenosyl-L-methionine <=> 4-Amino-2-methyl-5-(phosphooxymethyl)pyrimidine + 5'-Deoxyadenosine + L-Methionine + Formate + CO (R03472, EC 4.1.99.17). Catalysed by phosphomethylpyrimidine synthase: thiC (N2599_25405).
7. 4-Amino-2-methyl-5-(phosphooxymethyl)pyrimidine => 4-Amino-5-hydroxymethyl-2-methylpyrimidine diphosphate. Reaction R04509 (thiD), as in step 3 of module M00899.
8. 4-Amino-5-hydroxymethyl-2-methylpyrimidine diphosphate + 2-(2-Carboxy-4-methylthiazol-5-yl)ethyl phosphate => Thiamin monophosphate. 4-Amino-5-hydroxymethyl-2-methylpyrimidine diphosphate + 2-(2-Carboxy-4-methylthiazol-5-yl)ethyl phosphate <=> Thiamin monophosphate + Diphosphate + CO2 (R10712, EC 2.5.1.3). Catalysed by thiamine-phosphate pyrophosphorylase: N2599_14560, thiE, N2599_25425.
9. Thiamin monophosphate => Thiamin diphosphate. Reaction R00617. No gene is listed for this step.

Further reactions:
* Thiamine => Thiamin diphosphate. ATP + Thiamine <=> AMP + Thiamin diphosphate (R00619, EC 2.7.6.2). Catalysed by thiamine pyrophosphokinase: N2599_17265.
* Thiamin diphosphate => Thiamin triphosphate. Thiamin diphosphate + ADP <=> Thiamin triphosphate + AMP (R11319, EC 2.7.4.3). Catalysed by adenylate kinase: N2599_09945, N2599_34265.
* Thiamine => 4-Amino-5-hydroxymethyl-2-methylpyrimidine + 5-(2-Hydroxyethyl)-4-methylthiazole. Thiamine + H2O <=> 4-Amino-5-hydroxymethyl-2-methylpyrimidine + 5-(2-Hydroxyethyl)-4-methylthiazole + H+ (R02133, EC 3.5.99.2). Catalysed by thiaminase (transcriptional activator TenA): N2599_20065, N2599_28515.
* 4-Amino-5-aminomethyl-2-methylpyrimidine => 4-Amino-5-hydroxymethyl-2-methylpyrimidine. 4-Amino-5-aminomethyl-2-methylpyrimidine + H2O <=> 4-Amino-5-hydroxymethyl-2-methylpyrimidine + Ammonia (R09993, EC 3.5.99.2). Catalysed by thiaminase (transcriptional activator TenA): N2599_20065, N2599_28515.
* D-Glyceraldehyde 3-phosphate + Pyruvate => 1-Deoxy-D-xylulose 5-phosphate. Pyruvate + D-Glyceraldehyde 3-phosphate <=> 1-Deoxy-D-xylulose 5-phosphate + CO2 (R05636, EC 2.2.1.7). Catalysed by 1-deoxy-D-xylulose-5-phosphate synthase: dxs (N2599_02505).
* [Enzyme]-cysteine + L-Cysteine => [Enzyme]-S-sulfanylcysteine. [Enzyme]-cysteine + L-Cysteine <=> [Enzyme]-S-sulfanylcysteine + L-Alanine (R07460, EC 2.8.1.7). Catalysed by cysteine desulfurase: N2599_07930, N2599_22270, nifS (N2599_34915).

Modules complete in this genome:
* Thiamine salvage pathway, HMP/HET => TMP (M00899)
